Carbohydrate-active enzymes of one genome, by CAZy family (locus or protein name [GenBank protein]).
Glycoside Hydrolases (GH) in 36 proteins; GlycosylTransferases (GT) in 42 proteins; Carbohydrate Esterases (CE) in 4 proteins; Carbohydrate-Binding Modules (CBM) in 8 proteins

GH1 (3): SlRoot215_21630 [BHQ76422.1]; SlRoot215_18680 [BHQ76127.1]; SlRoot215_24370 [BHQ76696.1]
GH3 (1): SlRoot215_25190 [BHQ76778.1]
GH4 (1): SlRoot215_25110 [BHQ76770.1]
GH13 (8): SlRoot215_25030 (TreY) [BHQ76762.1]; SlRoot215_11010 (MalZ) [BHQ75360.1]; SlRoot215_11050 [BHQ75364.1]; SlRoot215_11090 (TreS) [BHQ75368.1]; SlRoot215_14970 [BHQ75756.1]; SlRoot215_17430 [BHQ76002.1]; SlRoot215_11100 [BHQ75369.1]; SlRoot215_23780 [BHQ76637.1]
GH15 (2): SlRoot215_31180 [BHQ77377.1]; SlRoot215_21660 [BHQ76425.1]
GH16 (2): SlRoot215_19870 [BHQ76246.1]; SlRoot215_31930 [BHQ77452.1]
GH25 (1): SlRoot215_27700 [BHQ77029.1]
GH26 (1): SlRoot215_14370 [BHQ75696.1]
GH32 (1): SlRoot215_22930 [BHQ76552.1]
GH38 (1): SlRoot215_10160 [BHQ75275.1]
GH65 (2): SlRoot215_14200 [BHQ75679.1]; SlRoot215_14620 [BHQ75721.1]
GH76 (1): SlRoot215_12170 [BHQ75476.1]
GH77 (1): SlRoot215_00590 (MalQ) [BHQ74318.1]
GH176 (1): SlRoot215_12210 [BHQ75480.1]
GH184 (1): SlRoot215_26230 [BHQ76882.1]
GHnc (3): SlRoot215_32850 [BHQ77544.1]; SlRoot215_18870 [BHQ76146.1]; SlRoot215_02280 [BHQ74487.1]
GHnc+CBM50 (1): SlRoot215_09460 [BHQ75205.1]
GT1 (2): SlRoot215_20300 [BHQ76289.1]; SlRoot215_10000 [BHQ75259.1]
GT2 (19): SlRoot215_00270 [BHQ74286.1]; SlRoot215_27570 [BHQ77016.1]; SlRoot215_32730 [BHQ77532.1]; SlRoot215_13170 [BHQ75576.1]; SlRoot215_27420 [BHQ77001.1]; SlRoot215_27540 [BHQ77013.1]; SlRoot215_07260 [BHQ74985.1]; SlRoot215_19830 [BHQ76242.1]; SlRoot215_27520 [BHQ77011.1]; SlRoot215_19850 [BHQ76244.1]; SlRoot215_28980 [BHQ77157.1]; SlRoot215_27560 [BHQ77015.1]; SlRoot215_16600 [BHQ75919.1]; SlRoot215_19860 [BHQ76245.1]; SlRoot215_27590 [BHQ77018.1]; SlRoot215_14340 [BHQ75693.1]; SlRoot215_28990 [BHQ77158.1]; SlRoot215_32750 [BHQ77534.1]; SlRoot215_11490 [BHQ75408.1]
GT4 (9): SlRoot215_20290 [BHQ76288.1]; SlRoot215_07240 [BHQ74983.1]; SlRoot215_20280 [BHQ76287.1]; SlRoot215_33080 [BHQ77567.1]; SlRoot215_00710 (GlgA) (fragment) [BHQ74330.1]; SlRoot215_25090 (MshA) [BHQ76768.1]; SlRoot215_06080 [BHQ74867.1]; SlRoot215_08750 [BHQ75134.1]; SlRoot215_07330 [BHQ74992.1]
GT20 (1): SlRoot215_10950 [BHQ75354.1]
GT28 (1): SlRoot215_03760 (MurG) [BHQ74635.1]
GT35 (1): SlRoot215_11110 (fragment) [BHQ75370.1]
GT39 (1): SlRoot215_07550 [BHQ75014.1]
GT51 (1): SlRoot215_21810 [BHQ76440.1]
GT87 (2): SlRoot215_23650 [BHQ76624.1]; SlRoot215_23680 [BHQ76627.1]
GT119 (2): SlRoot215_03770 [BHQ74636.1]; SlRoot215_16490 [BHQ75908.1]
GTnc (3): SlRoot215_11790 [BHQ75438.1]; SlRoot215_07670 [BHQ75026.1]; SlRoot215_14290 [BHQ75688.1]
CE4 (1): SlRoot215_14210 [BHQ75680.1]
CE9 (1): SlRoot215_29160 [BHQ77175.1]
CE14 (2): SlRoot215_07910 (McA) [BHQ75050.1]; SlRoot215_26960 [BHQ76955.1]
CBM48+GH13 (4): SlRoot215_11080 [BHQ75367.1]; SlRoot215_25040 (TreZ) [BHQ76763.1]; SlRoot215_11140 (Glgx_1) [BHQ75373.1]; SlRoot215_25020 (Glgx_2) [BHQ76761.1]
CBM50 (2): SlRoot215_27300 [BHQ76989.1]; SlRoot215_22880 [BHQ76547.1]
CBM50+CBM50+CBM50+GH23 (1): SlRoot215_03930 [BHQ74652.1]

Together, these records describe Arthrobacter sp. SlRoot2-15.